Glycerophospholipid metabolism in Sporosarcina ureilytica

Class: Membrane lipid metabolism. Proteins placed by automatic annotation (unreviewed entries).

Member: glycerol-3-phosphate dehydrogenase [NAD(P)(+)] (EC 1.1.1.94); glycerol-3-phosphate dehydrogenase (NAD(+)) (EC 1.1.1.8). Genes: gpsA (BI350_11370, A0A1D8JH85)
  sn-glycerol 3-phosphate + NAD(+) = dihydroxyacetone phosphate + NADH + H(+) [RHEA:11092]
  sn-glycerol 3-phosphate + NADP(+) = dihydroxyacetone phosphate + NADPH + H(+) [RHEA:11096]
Member: heptaprenylglyceryl phosphate synthase (EC 2.5.1.n9). Genes: pcrB (BI350_03660, A0A1D8JDH8)
  sn-glycerol 1-phosphate + all-trans-heptaprenyl diphosphate = 3-heptaprenyl-sn-glycero-1-phosphate + diphosphate [RHEA:33495]
